# Chromatin organisation > nucleosome remodeling > other chromatin remodeling activities > Rad54-like group > chromatin remodeling factor (ATRX)

Organism: Trochodendron aralioides
Source: MapMan bin assignment (PLAZA 5.0)

Genes assigned to this bin (1):
- TAR362G0360

Identifier: 12.4.8.1.2
Parent bin: Chromatin organisation > nucleosome remodeling > other chromatin remodeling activities > Rad54-like group
